GBX2: predicted functional interactions
Reactome functional interaction network. Organism: Homo sapiens.

- GBX2 has a predicted functional interaction (classifier score) with ZFHX4 (0.89).